A KEGG organism pathway
Organism: Treponema primitia (Prokaryotes > Bacteria > Spirochaetota > Treponema)
Genes are placed on KEGG's reference pathway by orthology. The organism may not use every step.

Genes:
* secY (TREPR_1497): preprotein translocase, SecY subunit [K03076]
* secE (TREPR_0924): preprotein translocase, SecE subunit [K03073]
* TREPR_1144: translocase [K03075]
* secD (TREPR_1546): protein-export membrane protein SecD [K03072]
* secF (TREPR_1547): protein-export membrane protein SecF [K03074]
* TREPR_1545: preprotein translocase, YajC subunit [K03210]
* TREPR_0503: inner membrane protein OxaA [K03217]
* secA (TREPR_2352): preprotein translocase, SecA subunit [K03070; EC 7.4.2.8]
* ffh (TREPR_0615): signal recognition particle protein [K03106; EC 3.6.5.4]
* srpB (TREPR_3904): Bacterial signal recognition particle RNA [K01983]
* ftsY (TREPR_1768): signal recognition particle-docking protein FtsY [K03110]
* lepB_3 (TREPR_2210): signal peptidase I [K03100; EC 3.4.21.89]
* lepB_1 (TREPR_2488): signal peptidase I [K03100; EC 3.4.21.89]
* lepB_2 (TREPR_2487): signal peptidase I [K03100; EC 3.4.21.89]
* lspA (TREPR_0768): signal peptidase II [K03101; EC 3.4.23.36]

The pathway described above: Protein export - Treponema primitia
KEGG pathway tpi03060
Class: Genetic Information Processing > Folding, sorting and degradation

The protein export is the active transport of proteins from the cytoplasm to the exterior of the cell, or to the periplasmic compartment in Gram-negative bacteria. The sec dependent pathway is the general protein export system that transports newly synthesized proteins into or across the cell membrane. The translocation channel is formed from a conserved trimeric membrane protein complex, called the Sec61/SecY complex. The twin-arginine translocation (Tat) pathway is another protein transport system that transports folded proteins in bacteria, archaea, and chloroplasts. Many Tat systems comprise three functionally different membrane proteins, TatA, TatB, and TatC, but TatA and TatE seem to have overlapping functions, with TatA having by far the more important role.
